Organism: Salipiger thiooxidans. Proteins placed by automatic annotation (unreviewed entries).

Sub-pathway: L-serine from 3-phospho-D-glycerate
Step 1 of 3: phosphoglycerate dehydrogenase (EC 1.1.1.95); 2-oxoglutarate reductase (EC 1.1.1.399). Genes: SAMN04488105_105202 (A0A1G7E8L0)
  (2R)-3-phosphoglycerate + NAD(+) = 3-phosphooxypyruvate + NADH + H(+) [RHEA:12641]
  (R)-2-hydroxyglutarate + NAD(+) = 2-oxoglutarate + NADH + H(+) [RHEA:49612]
Step 2 of 3: phosphoserine transaminase (EC 2.6.1.52). Genes: SAMN04488105_105201 (A0A1G7E934)
  O-phospho-L-serine + 2-oxoglutarate = 3-phosphooxypyruvate + L-glutamate [RHEA:14329]
Step 3 of 3: phosphoserine phosphatase (EC 3.1.3.3). Genes: SAMN04488105_11875 (A0A1G7KH01)
  O-phospho-L-serine + H2O = L-serine + phosphate [RHEA:21208]
  O-phospho-D-serine + H2O = D-serine + phosphate [RHEA:24873]

Pathway: L-serine biosynthesis (amino-acid biosynthesis) in Salipiger thiooxidans.
